Pathway: Methane metabolism - Pseudomonas cannabina pv. alisalensis
KEGG pathway pcab00680
Organism: Pseudomonas cannabina pv. alisalensis (Prokaryotes > Bacteria > other Gammaproteobacteria > Pseudomonas)
Genes are placed on KEGG's reference pathway by orthology. The organism may not use every step.
Class: Metabolism > Energy metabolism

Formaldehyde assimilation, xylulose monophosphate pathway (module M00344, partly present):
(1) Formaldehyde => Glycerone. Reaction R01440. No gene is listed for this step.
(2) Glycerone => Glycerone phosphate. Reaction R01011. No gene is listed for this step.
(3) Glycerone phosphate <=> D-Fructose 1,6-bisphosphate. D-Fructose 1,6-bisphosphate <=> Glycerone phosphate + D-Glyceraldehyde 3-phosphate (R01068, EC 4.1.2.13). Catalysed by fructose-bisphosphate aldolase, class II: fba (JGS08_24560).
(4) D-Fructose 1,6-bisphosphate => D-Fructose 6-phosphate. D-Fructose 1,6-bisphosphate + H2O <=> D-Fructose 6-phosphate + Orthophosphate (R00762, EC 3.1.3.11). Catalysed by fructose-1,6-bisphosphatase I: JGS08_24280.

Further reactions:
* Glycine => L-Serine. 5,10-Methylenetetrahydrofolate + Glycine + H2O <=> Tetrahydrofolate + L-Serine (R00945, EC 2.1.2.1). Catalysed by glycine hydroxymethyltransferase: JGS08_01295, JGS08_03555.
* 2-Phospho-D-glycerate <=> Phosphoenolpyruvate. 2-Phospho-D-glycerate <=> Phosphoenolpyruvate + H2O (R00658, EC 4.2.1.11). Catalysed by enolase 1/2/3: eno (JGS08_07725).
* Phosphoenolpyruvate => Oxaloacetate. Orthophosphate + Oxaloacetate <=> H2O + Phosphoenolpyruvate + CO2 (R00345, EC 4.1.1.31). Catalysed by phosphoenolpyruvate carboxylase: ppc (JGS08_07500).
* L-Serine => 5,10-Methylenetetrahydromethanopterin. L-Serine + 5,6,7,8-Tetrahydromethanopterin <=> 5,10-Methylenetetrahydromethanopterin + Glycine + H2O (R09099, EC 2.1.2.1). Catalysed by glycine hydroxymethyltransferase: JGS08_01295, JGS08_03555.
* Formaldehyde => Formate. Formaldehyde + NAD+ + H2O <=> Formate + NADH + H+ (R00604, EC 1.2.1.46). Catalysed by glutathione-independent formaldehyde dehydrogenase: fdhA (JGS08_01265).
* S-(Hydroxymethyl)glutathione => S-Formylglutathione. S-(Hydroxymethyl)glutathione + NAD+ <=> S-Formylglutathione + NADH + H+ (R06983, EC 1.1.1.284). Catalysed by S-(hydroxymethyl)glutathione dehydrogenase / alcohol dehydrogenase: JGS08_07745.
* S-Formylglutathione => Formate. S-Formylglutathione + H2O <=> Formate + Glutathione (R00527, EC 3.1.2.12). Catalysed by S-formylglutathione hydrolase: fghA (JGS08_07750).
* Methylamine => N-Methyl-L-glutamate. Methylamine + L-Glutamate <=> Ammonia + N-Methyl-L-glutamate (R01586, EC 2.1.1.21). Catalysed by methylamine---glutamate N-methyltransferase subunit A: JGS08_15175; methylamine---glutamate N-methyltransferase subunit B: JGS08_15170; methylamine---glutamate N-methyltransferase subunit C: JGS08_15165.

Modules complete in this genome:
* Serine biosynthesis, glycerate-3P => serine (M00020)
